Organism: Idiomarina seosinensis. Proteins placed by automatic annotation (unreviewed entries).

Sub-pathway: GMP from XMP (L-Gln route)
Step 1 of 1: GMP synthase (glutamine-hydrolyzing) (EC 6.3.5.2). Genes: guaA (CWI81_06500, A0A432ZCS8)
  XMP + L-glutamine + ATP + H2O = GMP + L-glutamate + AMP + diphosphate + 2 H(+) [RHEA:11680]

Pathway: GMP biosynthesis (purine metabolism) in Idiomarina seosinensis.
